Galactose metabolism in Azospirillum cavernae

Class: Carbohydrate metabolism. Proteins placed by automatic annotation (unreviewed entries).

Member: UDP-glucose 4-epimerase (EC 5.1.3.2). Genes: galE (D3877_28120, A0A418VL32)
  UDP-alpha-D-glucose = UDP-alpha-D-galactose [RHEA:22168]
